# Secondary bile acid biosynthesis - Aliarcobacter lanthieri
KEGG pathway alan00121
Organism: Aliarcobacter lanthieri (Prokaryotes > Bacteria > Campylobacterota > Aliarcobacter)
Genes are placed on KEGG's reference pathway by orthology. The organism may not use every step.
Class: Metabolism > Lipid metabolism

## Genes
- ALANTH_1036: short-chain dehydrogenase/reductase [K00076; EC 1.1.1.159]
